Target: Tex36
Organism: Mus musculus (translated from human by orthology)
Evidence: text mining, prediction, high-throughput screens or automatic expansion of pathway diagrams; not curated as such by hand
Identifier: Q9D5N9

Text-mined or predicted regulation:
- Transcription factors without a cited paper, each regulates transcription of Tex36: Ctcf, E2f1, Egr1, Esr1, Foxa1, Gata2, Gata3, Stat1, Tfap2c [PAZAR, DoRothEA confidence D]; Hes1 [ReMap, DoRothEA confidence D]